Peptidoglycan recycling in Aquamicrobium lusatiense

Class: Cell wall biogenesis. Proteins placed by automatic annotation (unreviewed entries).

Member: anhydro-N-acetylmuramic acid kinase (EC 2.7.1.170). Genes: anmK (HNR59_001879, A0A7W9S268)
  1,6-anhydro-N-acetyl-beta-muramate + ATP + H2O = N-acetyl-D-muramate 6-phosphate + ADP + H(+) [RHEA:24952]
